AGORA2 Mycoplasma hyopneumoniae 168 L: Thiamine metabolism
Organism: Mycoplasma hyopneumoniae 168 L
3 reactions and 3 genes.
Reactions are grouped by the subsystem they have in other AGORA2 strains.

- ATP + Thiamin => AMP + H+ + Thiamine diphosphate in the cytoplasm. Thiamin Pyrophosphokinase (Ec 2.7.6.2), no gene assigned.
- ATP + Thiamin => ADP + H+ + Thiamin monophosphate in the cytoplasm. thiamine kinase (EC 2.7.1.89), encoded by WP_011284003.1.
- H2O + Thiamin => 4-Amino-5-hydroxymethyl-2-methylpyrimidine + 4-Methyl-5-(2-hydroxyethyl)-thiazole + H+ in the cytoplasm. thiaminase (EC 3.5.99.2), encoded by WP_014579966.1 or MHP168L_RS03070.

Genes: WP_011284003.1, WP_014579966.1, MHP168L_RS03070